# Protein translocation > peroxisome > importomer translocation system > receptor polyubiquitination system > component Pex10

Organism: Vaccinium macrocarpon
Source: MapMan bin assignment (PLAZA 5.0)

Genes assigned to this bin (1):
- vmacro07801

Identifier: 23.4.1.4.2
Parent bin: Protein translocation > peroxisome > importomer translocation system > receptor polyubiquitination system
